Pathway: Lipopolysaccharide biosynthesis - Parabacteroides johnsonii
KEGG pathway pjo00540
Organism: Parabacteroides johnsonii (Prokaryotes > Bacteria > Bacteroidota > Parabacteroides)
Genes are placed on KEGG's reference pathway by orthology. The organism may not use every step.
Class: Metabolism > Glycan biosynthesis and metabolism

KDO2-lipid A biosynthesis, Raetz pathway, LpxL-LpxM type (module M00060, partly present):
1) UDP-N-acetyl-alpha-D-glucosamine => UDP-3-O-(3-hydroxytetradecanoyl)-N-acetylglucosamine. (3R)-3-Hydroxytetradecanoyl-[acyl-carrier protein] + UDP-N-acetyl-alpha-D-glucosamine <=> Acyl-carrier protein + UDP-3-O-(3-hydroxytetradecanoyl)-N-acetylglucosamine (R04567, EC 2.3.1.129). Catalysed by UDP-N-acetylglucosamine acyltransferase: lpxA (LK449_02770).
2) UDP-3-O-(3-hydroxytetradecanoyl)-N-acetylglucosamine => UDP-3-O-(3-hydroxytetradecanoyl)-D-glucosamine. UDP-3-O-(3-hydroxytetradecanoyl)-N-acetylglucosamine + H2O <=> UDP-3-O-(3-hydroxytetradecanoyl)-D-glucosamine + Acetate (R04587, EC 3.5.1.108). Catalysed by UDP-3-O-[3-hydroxymyristoyl] N-acetylglucosamine deacetylase / 3-hydroxyacyl-[acyl-carrier-protein] dehydratase: LK449_02775.
3) UDP-3-O-(3-hydroxytetradecanoyl)-D-glucosamine => UDP-2,3-bis(3-hydroxytetradecanoyl)glucosamine. UDP-3-O-(3-hydroxytetradecanoyl)-D-glucosamine + (3R)-3-Hydroxytetradecanoyl-[acyl-carrier protein] <=> UDP-2,3-bis(3-hydroxytetradecanoyl)glucosamine + Acyl-carrier protein (R04550, EC 2.3.1.191). Catalysed by UDP-3-O-[3-hydroxymyristoyl] glucosamine N-acyltransferase: lpxD (LK449_02780).
4) UDP-2,3-bis(3-hydroxytetradecanoyl)glucosamine => Lipid X. UDP-2,3-bis(3-hydroxytetradecanoyl)glucosamine + H2O <=> UMP + Lipid X (R04549, EC 3.6.1.54). Catalysed by UDP-2,3-diacylglucosamine hydrolase: LK449_15210.
5) UDP-2,3-bis(3-hydroxytetradecanoyl)glucosamine + Lipid X => Lipid A disaccharide. UDP-2,3-bis(3-hydroxytetradecanoyl)glucosamine + Lipid X <=> UDP + Lipid A disaccharide (R04606, EC 2.4.1.182). Catalysed by lipid-A-disaccharide synthase: lpxB (LK449_14840).
6) Lipid A disaccharide => 2,3,2'3'-Tetrakis(3-hydroxytetradecanoyl)-D-glucosaminyl-1,6-beta-D-glucosamine 1,4'-bisphosphate. ATP + Lipid A disaccharide <=> ADP + 2,3,2'3'-Tetrakis(3-hydroxytetradecanoyl)-D-glucosaminyl-1,6-beta-D-glucosamine 1,4'-bisphosphate (R04657, EC 2.7.1.130). Catalysed by tetraacyldisaccharide 4'-kinase: lpxK (LK449_13585).
7) 2,3,2'3'-Tetrakis(3-hydroxytetradecanoyl)-D-glucosaminyl-1,6-beta-D-glucosamine 1,4'-bisphosphate => 3-Deoxy-D-manno-octulosonyl-lipid IV(A). 2,3,2'3'-Tetrakis(3-hydroxytetradecanoyl)-D-glucosaminyl-1,6-beta-D-glucosamine 1,4'-bisphosphate + CMP-3-deoxy-D-manno-octulosonate <=> 3-Deoxy-D-manno-octulosonyl-lipid IV(A) + CMP (R04658, EC 2.4.99.12). Catalysed by 3-deoxy-D-manno-octulosonic-acid transferase: LK449_12850.
8) 3-Deoxy-D-manno-octulosonyl-lipid IV(A) => KDO2-lipid IVA. 3-Deoxy-D-manno-octulosonyl-lipid IV(A) + CMP-3-deoxy-D-manno-octulosonate <=> KDO2-lipid IVA + CMP (R05074, EC 2.4.99.13). Catalysed by 3-deoxy-D-manno-octulosonic-acid transferase: LK449_12850.
9) KDO2-lipid IVA => Lauroyl-KDO2-lipid IV(A). Dodecanoyl-[acyl-carrier protein] + KDO2-lipid IVA <=> Lauroyl-KDO2-lipid IV(A) + Acyl-carrier protein (R05146, EC 2.3.1.241). Catalysed by Kdo2-lipid IVA lauroyltransferase/acyltransferase: LK449_01090.
10) Lauroyl-KDO2-lipid IV(A) => KDO2-lipid A. Reaction R05075. No gene is listed for this step.

Further reactions:
* Octadecanoyl-[acyl-carrier protein] + H. pylori KDO2-lipid IVA <=> Stearoyl-KDO2-lipid IVA + Acyl-carrier protein (R12193, EC 2.3.1.-). Catalysed by Kdo2-lipid IVA lauroyltransferase/acyltransferase: LK449_01090.
* 3-Deoxy-D-manno-octulosonyl-lipid IV(A) + CMP-3-deoxy-D-manno-octulosonate <=> Di[3-deoxy-D-manno-octulosonyl]-lipid IV(A) + CMP (R06285, EC 2.4.99.13). Catalysed by 3-deoxy-D-manno-octulosonic-acid transferase: LK449_12850.
